Pathway: Base excision repair - Pedobacter gandavensis
KEGG pathway pgj03410
Organism: Pedobacter gandavensis (Prokaryotes > Bacteria > Bacteroidota > Pedobacter)
Derived from the reference map by orthology, which does not show that the pathway is active here.
Class: Genetic Information Processing > Replication and repair

[Genes]
  nth (QG516_11585): endonuclease III [K10773; EC 3.2.2.-, 4.2.99.18]
  ung (QG516_22320): uracil-DNA glycosylase [K03648; EC 3.2.2.27]
  mutY (QG516_15640): A/G-specific adenine glycosylase [K03575; EC 3.2.2.31]
  QG516_05225: DNA-3-methyladenine glycosylase [K03652; EC 3.2.2.21]
  QG516_03420: DNA-formamidopyrimidine glycosylase family protein [K10563; EC 3.2.2.23, 4.2.99.18]
  QG516_19945: DNA-formamidopyrimidine glycosylase family protein [K10563; EC 3.2.2.23, 4.2.99.18]
  QG516_17940: DNA repair protein [K01247; EC 3.2.2.21]
  QG516_03755: DNA-3-methyladenine glycosylase I [K01246; EC 3.2.2.20]
  QG516_14340: DNA-3-methyladenine glycosylase I [K01246; EC 3.2.2.20]
  xth (QG516_02730): exodeoxyribonuclease III [K01142; EC 3.1.11.2]
  QG516_14635: exodeoxyribonuclease III [K01142; EC 3.1.11.2]
  QG516_23040: endonuclease/exonuclease/phosphatase family protein [K01142; EC 3.1.11.2]
  polA (QG516_14330): DNA polymerase I [K02335; EC 2.7.7.7]
  recJ (QG516_12100): single-stranded-DNA-specific exonuclease RecJ [K07462; EC 3.1.-.-]
  ligA (QG516_10210): NAD-dependent DNA ligase LigA [K01972; EC 6.5.1.2]
